Organism: Mus musculus (translated from human by orthology)

Regulation collected from pathway and interaction resources:
1. Binding partners, no direction known: Atp6ap2 [HuRI, IntAct; PMID 32296183]; Cd74 [HuRI, IntAct; PMID 32296183]

Target: Upk2
Identifier: Q3SXK0